EMBL GEMs Micromonospora rhizosphaerae DSM 45431: Sulfur metabolism
Organism: Micromonospora rhizosphaerae DSM 45431
5 reactions and 3 genes.
The model file names no subsystems; reactions are grouped by the subsystem or pathway that their identifiers have in BiGG, VMH, KEGG or MetaCyc, so a group may be only a fragment of its pathway.

1. FMNH2 dependent monooxygenase (FDMOtau)
   Reduced FMN + O2 + Taurine → Aminoacetaldehyde + FMN + H+ + H2O + Sulfite  (cytosol)
   Genes: WP_091345458.1

2. Sulfite reductase (NADPH2) (SULRi), EC 1.8.1.2
   5 H+ + 3 Nicotinamide adenine dinucleotide phosphate - reduced + Sulfite → 3 H2O + Hydrogen sulfide + 3 Nicotinamide adenine dinucleotide phosphate  (cytosol)

3. MSHAMID
   H2O + Bimane conjugated mycothiol (mtb) → 1D-myo-inositol 2-deoxy-D-glucopyranoside + Acetyl-cystine-bimane  (cytosol)
   Genes: WP_091338719.1

4. Mycothiol synthase (MSHS)
   Acetyl-CoA + Cys-1D-myo-inositol 2-deoxy-D-glucopyranoside → Coenzyme A + Mycothiol (reduced)  (cytosol)
   Genes: WP_091336010.1

5. Metanesulfonate reductase  NADPH2 (MSULR), EC 1.8.2.2
   3 H2O + 3 Nicotinamide adenine dinucleotide phosphate + Methanethiol ⇌ 4 H+ + Methanesulfonate + 3 Nicotinamide adenine dinucleotide phosphate - reduced  (cytosol)